Organism: Hordeum vulgare
Source: MapMan bin assignment (PLAZA 5.0)

Factor (2):
Horvu_MOREX_2H01G181600, Horvu_MOREX_2H01G229200

MapMan bin: Chromatin organisation > nucleosome remodeling > other chromatin remodeling activities > SMARCAL1-like group
Identifier: 12.4.8.4
Parent bin: Chromatin organisation > nucleosome remodeling > other chromatin remodeling activities
Child terms with annotated genes: Chromatin organisation > nucleosome remodeling > other chromatin remodeling activities > SMARCAL1-like group > chromatin remodeling factor (SMARCAL1) (2)
